Organism: Oropetium thomaeum
Source: MapMan bin assignment (PLAZA 5.0)

Genes assigned to this bin (33):
Ot_Chr6_gn37287, Ot_Chr1_g02637, Ot_Chr6_gn37092, Ot_Chr9_g20279, Ot_Chr10_g18152, Ot_Chr6_gn37091, Ot_Chr7_g09552, Ot_Chr2_g06380, Ot_Chr6_g20789, Ot_Un78_g23251, Ot_Chr6_g08942, Ot_Chr4_g00543, Ot_Chr6_gn37332, Ot_Chr2_g05621, Ot_Chr2_g10621, Ot_Chr1_g18307, Ot_Chr2_g10724, Ot_Chr1_g20976, Ot_Chr1_gn31594, Ot_Chr1_g02827, Ot_Chr6_gn37333, Ot_Chr10_g18244, Ot_Chr2_gn32592, Ot_Chr1_gn31723, Ot_Chr6_g12116,
Ot_Chr6_g08945, Ot_Chr6_g12147, Ot_Chr1_g11190, Ot_Chr10_g21834, Ot_Chr9_gn39562, Ot_Chr4_g00567, Ot_Chr2_g06387, Ot_Chr9_gn39395

MapMan bin: Protein modification > phosphorylation > TKL protein kinase superfamily > protein kinase (WAK/WAKL)
Identifier: 18.4.1.25
Parent bin: Protein modification > phosphorylation > TKL protein kinase superfamily
